Reactions with no subsystem in Aspergillus oryzae (part 2 of 2)
Subsystem of pAo_NRRL_3483 (panAsp-GEM), a genome-scale metabolic model of Aspergillus oryzae. It holds 249 reactions and 85 genes.

114. R-sulfate-ester:glutathione R-transferase (Afu_R875), EC 2.5.1.18
   glutathione + Ester sulfate <-> R-S-Glutathione + sulfate  (mitochondrion)
   Genes: cluster_15888
   Note: Added from fumigatus via addRxnsAndMets()

115. R-nitrile:glutathione R-transferase (Afu_R873), EC 2.5.1.18
   glutathione + nitrile <-> R-S-Glutathione + Cyanide  (mitochondrion)
   Genes: cluster_15888
   Note: Added from fumigatus via addRxnsAndMets()

116. Glutathione S-transferase (Afu_R887), EC 2.5.1.18
   2 glutathione + RX -> oxidized glutathione + 2 HX  (mitochondrion)
   Genes: cluster_15888
   Note: Added from fumigatus via addRxnsAndMets()

117. 7,8-dihydro-7-hydroxy-8-S-glutathionyl-benzo[a]pyrene hydrolase (Afu_R2812), EC 2.5.1.18
   glutathione + Benzo[a]pyrene-7,8-dihydrodiol <-> H2O + 7,8-Dihydro-7-hydroxy-8-S-glutathionyl-benzo[a]pyrene  (mitochondrion)
   Genes: cluster_15888
   Note: Added from fumigatus via addRxnsAndMets()

118. Chitinase (Afu_R2094), EC 3.2.1.14
   2 chitin -> chitobiose + H2O  (extracellular)
   Genes: cluster_9799
   Note: Added from fumigatus via addRxnsAndMets()

119. salicylate,NADH:oxygen oxidoreductase (1-hydroxylating, decarboxylating) (OtherAsp_R00818), EC 1.14.13.1
   NADH + oxygen + Salicylate -> CO2 + H2O + NAD(+) + Catechol  (cytoplasm)
   Genes: cluster_4154
   Note: Added from OtherAsp via addRxnsAndMets()

120. 2-phosphoglycolate phosphohydrolase (Afu_R1291), EC 3.1.3.18
   H2O + 2-phosphoglycolate -> phosphate + glycolate  (cytoplasm)
   Genes: cluster_15577
   Note: Added from fumigatus via addRxnsAndMets()

121. (S)-2-amino-6-oxohexanoate:NADP+ oxidoreductase (ATP-forming) (OtherAsp_R11679), EC 1.2.1.95
   ATP + NADPH + L-2-Aminoadipate -> L-2-aminoadipate 6-semialdehyde + AMP + diphosphate + NADP(+)  (cytoplasm)
   Genes: cluster_1
   Note: Added from OtherAsp via addRxnsAndMets()

122. Cardiolipin synthase/CDP-diacylglycerol-glycerol-3-phosphate 3-phosphatidyltransferase (Ani_r822)
   CDP-diacylglycerols [mitochondrion] + phosphatidylglycerol [mitochondrion] -> CMP [cytoplasm] + cardiolipin [mitochondrion]
   Genes: cluster_3852
   Note: Added from niger via addRxnsAndMets()

123. OtherAsp_R07484, EC 5.3.3.5
   4alpha-Methylfecosterol <-> 24-Methylenelophenol  (cytoplasm)
   Genes: cluster_15724
   Note: Added from OtherAsp via addRxnsAndMets()

124. Ubiquinol-cytochrome c reductase (Ani_r243), EC 1.10.2.2
   2 ferricytochrome c [mitochondrion] + 4 H(+) [mitochondrion] + ubiquinol [mitochondrion] -> 4 H(+) (energy metabolism) [cytoplasm] + 2 ferrocytochrome c [mitochondrion] + Ubiquinone [mitochondrion]
   Genes: cluster_19681
   Note: Added from niger via addRxnsAndMets()

125. F1F0-ATPase complex (Ani_r245), EC 3.6.3.14
   3.88 H(+) (energy metabolism) [cytoplasm] + ADP [mitochondrion] + phosphate [mitochondrion] -> ATP [mitochondrion] + 3.88 H(+) [mitochondrion] + H2O [mitochondrion]
   Genes: cluster_17542 and cluster_20592
   Note: Added from niger via addRxnsAndMets()

126. Complex I Respiratory-chain NADH dehydrogenase (nad5, nuo51, nd4L) (Ani_r239), EC 1.6.5.3
   4 H(+) [mitochondrion] + NADH [mitochondrion] + Ubiquinone [mitochondrion] -> 4 H(+) (energy metabolism) [cytoplasm] + NAD(+) [mitochondrion] + ubiquinol [mitochondrion]
   Genes: cluster_14302 and cluster_19986 and cluster_19571
   Note: Added from niger via addRxnsAndMets()

127. 3-hydroxyacyl-CoA dehydrogenase (Ani_r779), EC 1.1.1.35
   3-hydroxydecanoyl-CoA + NAD(+) -> 3-oxodecanoyl-CoA + NADH  (mitochondrion)
   Genes: cluster_10831
   Note: Added from niger via addRxnsAndMets()

128. 3-hydroxyacyl-CoA dehydrogenase (Ani_r769), EC 1.1.1.35
   3-hydroxymyristoyl-CoA + NAD(+) -> 3-oxomyristoyl-CoA + NADH  (mitochondrion)
   Genes: cluster_10831
   Note: Added from niger via addRxnsAndMets()

129. 3-hydroxyacyl-CoA dehydrogenase (Ani_r749), EC 1.1.1.35
   3-hydroxystearoyl-CoA + NAD(+) -> 3-oxostearoyl-CoA + NADH  (mitochondrion)
   Genes: cluster_10831
   Note: Added from niger via addRxnsAndMets()

130. 3-hydroxyacyl-CoA dehydrogenase (Ani_r774), EC 1.1.1.35
   3-hydroxylauroyl-CoA + NAD(+) -> 3-oxolauroyl-CoA + NADH  (mitochondrion)
   Genes: cluster_10831
   Note: Added from niger via addRxnsAndMets()

131. 3-hydroxyacyl-CoA dehydrogenase (Ani_r759), EC 1.1.1.35
   3-hydroxypalmitoyl-CoA + NAD(+) -> 3-oxopalmitoyl-CoA + NADH  (mitochondrion)
   Genes: cluster_10831
   Note: Added from niger via addRxnsAndMets()

132. 3-hydroxyacyl-CoA dehydrogenase (Ani_r784), EC 1.1.1.35
   3-hydroxyoctanoyl-CoA + NAD(+) -> 3-oxooctanoyl-CoA + NADH  (mitochondrion)
   Genes: cluster_10831
   Note: Added from niger via addRxnsAndMets()

133. 3-hydroxyacyl-CoA dehydrogenase (Ani_r792), EC 1.1.1.35
   3-hydroxybutyryl-CoA + NAD(+) -> acetoacetyl-CoA + NADH  (mitochondrion)
   Genes: cluster_10831
   Note: Added from niger via addRxnsAndMets()

134. 3-hydroxyacyl-CoA dehydrogenase (Ani_r788), EC 1.1.1.35
   3-hydroxyhexanoyl-CoA + NAD(+) -> 3-oxohexanoyl-CoA + NADH  (mitochondrion)
   Genes: cluster_10831
   Note: Added from niger via addRxnsAndMets()

135. Norvaline gap7 (Gap_L_Norvaline_r7)
   (S)-3-Hydroxyisobutyrate + NAD(+) -> (S)-Methylmalonate semialdehyde + NADH  (mitochondrion)

136. Norvaline gap8 (Gap_L_Norvaline_r8)
   oxygen + (S)-Methylmalonate semialdehyde + H2O -> Methylmalonate + hydrogen peroxide  (mitochondrion)

137. Norvaline gap9 (Gap_L_Norvaline_r9)
   (S)-Methylmalonate semialdehyde + CoA + NAD(+) -> (R)-Methylmalonyl-CoA + NADH  (mitochondrion)

138. Norvaline gap10 (Gap_L_Norvaline_r10)
   (R)-Methylmalonyl-CoA -> succinyl-CoA  (mitochondrion)

139. salicylate,NADH:oxygen oxidoreductase (1-hydroxylating,decarboxylating) (OtherAsp_R06939), EC 1.14.13.1
   NADH + oxygen + 4-Methylsalicylate -> CO2 + H2O + NAD(+) + 4-Methylcatechol  (cytoplasm)
   Genes: cluster_4154
   Note: Added from OtherAsp via addRxnsAndMets()

140. 14,15-EET hydrolase (OtherAsp_R07108_Peroxisome), EC 3.3.2.10
   H2O + 14,15-EET <-> 14,15-DHET  (peroxisome)
   Genes: cluster_12028
   Note: Added from OtherAsp via addRxnsAndMets()

141. salicylate,NADH:oxygen oxidoreductase (1-hydroxylating,decarboxylating) (OtherAsp_R06936), EC 1.14.13.1
   NADH + oxygen + 4-Hydroxymethylsalicylate -> CO2 + H2O + NAD(+) + 4-Hydroxymethylcatechol  (cytoplasm)
   Genes: cluster_4154
   Note: Added from OtherAsp via addRxnsAndMets()

142. salicylate,NADH:oxygen oxidoreductase (1-hydroxylating,decarboxylating) (OtherAsp_R06915), EC 1.14.13.1
   NADH + oxygen + 3-Methylsalicylate -> CO2 + H2O + NAD(+) + 2,3-Dihydroxytoluene  (cytoplasm)
   Genes: cluster_4154
   Note: Added from OtherAsp via addRxnsAndMets()

143. Purine nucleotide phosphorylase, xanthosine phosphorylase (Ani_r528), EC 2.4.2.1
   adenine + D-ribose 1-phosphate -> adenosine + phosphate  (cytoplasm)
   Genes: cluster_12813
   Note: Added from niger via addRxnsAndMets()

144. 2,3-dihydro-2-S-glutathionyl-3-hydroxy bromobenzene glutathione-lyase (epoxide-forming) (Afu_R2806), EC 2.5.1.18
   2,3-Dihydro-2-S-glutathionyl-3-hydroxy bromobenzene -> glutathione + Bromobenzene-2,3-oxide  (mitochondrion)
   Genes: cluster_15888
   Note: Added from fumigatus via addRxnsAndMets()

145. trans-4-Hydroxy-L-proline:NADP+ 5-oxidoreductase (OtherAsp_R03293), EC 1.5.1.2
   NADPH + L-1-pyrroline-3-hydroxy-5-carboxylate -> trans-4-hydroxy-L-proline + NADP(+)  (cytoplasm)
   Genes: cluster_12577
   Note: Added from OtherAsp via addRxnsAndMets()

146. ATP:1D-myo-inositol-hexakisphosphate phosphotransferase (OtherAsp_R05799), EC 2.7.4.24
   ATP + myo-inositol hexakisphosphate -> ADP + 1-Diphosinositol pentakisphosphate  (cytoplasm)
   Genes: cluster_10075
   Note: Added from OtherAsp via addRxnsAndMets()

147. 4-fumarylacetoacetate fumarylhydrolase (OtherAsp_R01364), EC 3.7.1.2
   4-fumarylacetoacetate + H2O -> acetoacetate + fumarate  (cytoplasm)
   Genes: cluster_1935
   Note: Added from OtherAsp via addRxnsAndMets()

148. (S)-3-hydroxy-3-methylglutaryl-CoA acetoacetate-lyase (acetyl-CoA-forming) (OtherAsp_R01360), EC 4.1.3.4
   (S)-3-hydroxy-3-methylglutaryl-CoA <-> acetyl-CoA + acetoacetate  (cytoplasm)
   Genes: cluster_6525
   Note: Added from OtherAsp via addRxnsAndMets()

149. Formation of FK17-P2a (Ani_r1997)
   acetyl-CoA + 5 malonyl-CoA + 2 NADPH + S-adenosyl-L-methionine -> 5 CO2 + 6 CoA + H2O + S-adenosyl-L-homocysteine + 2 NADP(+) + FK17-P2a  (cytoplasm)
   Genes: cluster_3896
   Note: Added from niger via addRxnsAndMets()

150. acyl-CoA:malonyl-CoA C-acyltransferase(decarboxylating, oxoacyl- and enoyl-reducing and thioester-hydrolysing) (OtherAsp_R05188), EC 2.3.1.85
   acetyl-CoA + 2n C00005 + 2n C00080 + n C00083 -> Long-chain fatty acid + (n+1) C00010 + 2n C00006 + n C00001 + n C00011  (cytoplasm)
   Genes: cluster_115 or cluster_541 or cluster_94
   Note: Added from OtherAsp via addRxnsAndMets()

151. acyl-CoA:malonyl-CoA C-acyltransferase (decarboxylating, oxoacyl-reducing, thioester-hydrolysing and cyclizing) (OtherAsp_R07253), EC 2.3.1.165
   acetyl-CoA + 3 malonyl-CoA + NADPH -> 3 CO2 + 4 CoA + H2O + NADP(+) + 6-Methylsalicylate  (cytoplasm)
   Genes: cluster_115
   Note: Added from OtherAsp via addRxnsAndMets()

152. Xanthine gap3 (Gap_Xanthine_r3)
   H2O + acetyl-CoA + glyoxylate -> CoA + (S)-malate  (cytoplasm)

153. Purine nucleotide phosphorylase, xanthosine phosphorylase (Ani_r529), EC 2.4.2.1
   guanine + D-ribose 1-phosphate -> guanosine + phosphate  (cytoplasm)
   Genes: cluster_12813
   Note: Added from niger via addRxnsAndMets()

154. [1,4-(N-Acetyl-beta-D-glucosaminyl)]n glycanohydrolase (Afu_R106), EC 3.2.1.14
   chitin + B00002 <-> N-Acetyl-D-glucosaminide  (extracellular)
   Genes: cluster_9799
   Note: Added from fumigatus via addRxnsAndMets()

155. Alkaline phosphatase (Ani_r166), EC 3.1.3.1, 3.1.3.2
   6-phospho-D-gluconate + H2O -> D-gluconate + phosphate  (cytoplasm)
   Genes: cluster_13579
   Note: Added from niger via addRxnsAndMets()

156. Cyclization of pyranonigrin I (Ani_r1936)
   2 NADPH + oxygen + Pyranonigrin I -> 4 hydrogen + H2O + 2 NADP(+) + Pyranonigrin H  (cytoplasm)
   Genes: cluster_9879
   Note: Added from niger via addRxnsAndMets()

157. Acetylcholine aectylhydrolase (OtherAsp_R01026_EXP_1_Extracellular), EC 3.1.1.7, 3.1.1.8
   H2O + Acetylcholine -> acetate + choline  (extracellular)
   Genes: cluster_7523
   Note: Added from OtherAsp via addRxnsAndMets()

158. 1-nitro-5-hydroxy-6-glutathionyl-5,6-dihydronaphthalene glutathione-lyase (epoxide-forming) (Afu_R2803), EC 2.5.1.18
   1-Nitro-5-hydroxy-6-glutathionyl-5,6-dihydronaphthalene -> glutathione + 1-Nitronaphthalene-5,6-oxide  (mitochondrion)
   Genes: cluster_15888
   Note: Added from fumigatus via addRxnsAndMets()

159. OtherAsp_R08392, EC 1.14.14.-, 1.14.14.1
   oxygen + Retinoate + [Reduced NADPH---hemoprotein reductase] -> H2O + [Oxidized NADPH---hemoprotein reductase] + all-trans-4-Hydroxyretinoic acid  (cytoplasm)
   Genes: cluster_7828
   Note: Added from OtherAsp via addRxnsAndMets()

160. 8,9-EET hydrolase (OtherAsp_R07110_Peroxisome), EC 3.3.2.10
   H2O + 8,9-EET <-> 8,9-DHET  (peroxisome)
   Genes: cluster_12028
   Note: Added from OtherAsp via addRxnsAndMets()

161. Salicylate hydroxylase (Ani_r968), EC 1.14.13.1
   NADPH + oxygen + Salicylate -> CO2 + H2O + NADP(+) + Catechol  (cytoplasm)
   Genes: cluster_1383 or cluster_9379
   Note: Added from niger via addRxnsAndMets()

162. ethylene oxide hydrolase (OtherAsp_R05842_Peroxisome), EC 3.3.2.10
   H2O + Ethylene oxide <-> Ethylene glycol  (peroxisome)
   Genes: cluster_12028
   Note: Added from OtherAsp via addRxnsAndMets()

163. L-2-aminoadipate-6-semialdehyde:NADP+ 6-oxidoreductase; (OtherAsp_R03098), EC 1.2.1.95
   ATP + L-2-Aminoadipate <-> diphosphate + L-2-Aminoadipate adenylate  (cytoplasm)
   Genes: cluster_1
   Note: Added from OtherAsp via addRxnsAndMets()

164. methylmalonate:CoA ligase (AMP-forming) (OtherAsp_R03383_EXP_2_Peroxisome), EC 6.2.1.-
   ATP + CoA + Methylmalonate <-> diphosphate + AMP + (R)-Methylmalonyl-CoA  (peroxisome)
   Genes: cluster_6574
   Note: Added from OtherAsp via addRxnsAndMets()

165. plasmanylcholine 2-acylhydrolase (OtherAsp_R07387), EC 3.1.1.4
   H2O + 1-Radyl-2-acyl-sn-glycero-3-phosphocholine <-> monocarboxylic acid anion + 1-Organyl-2-lyso-sn-glycero-3-phosphocholine  (cytoplasm)
   Genes: cluster_5814 or cluster_6869 or cluster_7101
   Note: Added from OtherAsp via addRxnsAndMets()

166. plasmenylethanolamine 2-acylhydrolase (OtherAsp_R07379), EC 3.1.1.4
   H2O + O-1-Alk-1-enyl-2-acyl-sn-glycero-3-phosphoethanolamine <-> monocarboxylic acid anion + 1-(1-Alkenyl)-sn-glycero-3-phosphoethanolamine  (cytoplasm)
   Genes: cluster_5814 or cluster_6869 or cluster_7101
   Note: Added from OtherAsp via addRxnsAndMets()

167. 1-Alkyl-2-acetyl-sn-glycero-3-phosphocholine acetohydrolase (OtherAsp_R04452), EC 3.1.1.47
   H2O + 2-Acetyl-1-alkyl-sn-glycero-3-phosphocholine <-> acetate + 1-Organyl-2-lyso-sn-glycero-3-phosphocholine  (cytoplasm)
   Genes: cluster_1180 or cluster_2065
   Note: Added from OtherAsp via addRxnsAndMets()

168. 3-hydroxy-3-(4-methylpent-3-en-1-yl)glutaryl-CoA acetate-lyase (7-methyl-3-oxooct-6-enoyl-CoA-forming) (OtherAsp_R08090), EC 4.1.3.4, 4.1.3.26
   3-Hydroxy-3-(4-methylpent-3-en-1-yl)glutaryl-CoA <-> acetate + 7-Methyl-3-oxo-6-octenoyl-CoA  (cytoplasm)
   Genes: cluster_6525
   Note: Added from OtherAsp via addRxnsAndMets()

169. Phsophatidyl-L-serine carboxy-lyase (OtherAsp_R02055), EC 4.1.1.65
   phosphatidylserine <-> CO2 + phosphatidylethanolamines  (cytoplasm)
   Genes: cluster_11591
   Note: Added from OtherAsp via addRxnsAndMets()

170. phosphatidylethanolamine 2-acylhydrolase (OtherAsp_R02053), EC 3.1.1.4
   H2O + phosphatidylethanolamines -> free fatty acids + 1-Acyl-sn-glycero-3-phosphoethanolamine  (cytoplasm)
   Genes: cluster_5814 or cluster_6869 or cluster_7101
   Note: Added from OtherAsp via addRxnsAndMets()

171. N-acylsphingosine amidohydrolase (OtherAsp_R06518_EXP_1), EC 3.5.1.23
   dihydroceramides + H2O <-> free fatty acids + sphinganine  (cytoplasm)
   Genes: cluster_14590
   Note: Added from OtherAsp via addRxnsAndMets()

172. phosphatidylcholine 2-acylhydrolase (OtherAsp_R01317), EC 3.1.1.4
   H2O + Phosphatidylcholine <-> Arachidonate + 1-Acyl-sn-glycero-3-phosphocholine  (cytoplasm)
   Genes: cluster_5814 or cluster_6869 or cluster_7101
   Note: Added from OtherAsp via addRxnsAndMets()

173. phosphatidylcholine 2-acylhydrolase (OtherAsp_R07064), EC 3.1.1.4
   H2O + Phosphatidylcholine <-> linoleate + 1-Acyl-sn-glycero-3-phosphocholine  (cytoplasm)
   Genes: cluster_5814 or cluster_6869 or cluster_7101
   Note: Added from OtherAsp via addRxnsAndMets()

174. OtherAsp_R07056, EC 1.14.14.-, 1.14.14.1
   linoleate + NADPH + oxygen -> H2O + NADP(+) + 12(13)-EpOME  (cytoplasm)
   Genes: cluster_7828
   Note: Added from OtherAsp via addRxnsAndMets()

175. OtherAsp_R07055, EC 1.14.14.-, 1.14.14.1
   linoleate + NADPH + oxygen -> H2O + NADP(+) + 9(10)-EpOME  (cytoplasm)
   Genes: cluster_7828
   Note: Added from OtherAsp via addRxnsAndMets()

176. OtherAsp_R07859, EC 3.1.1.4
   H2O + Phosphatidylcholine <-> 1-Acyl-sn-glycero-3-phosphocholine + (9Z,12Z,15Z)-Octadecatrienoic acid  (cytoplasm)
   Genes: cluster_5814 or cluster_6869 or cluster_7101
   Note: Added from OtherAsp via addRxnsAndMets()

177. 4-hydroxy-L-tryptophan carboxy-lyase (OtherAsp_R11932), EC 4.1.1.105
   4-Hydroxy-L-tryptophan -> CO2 + 4-Hydroxytryptamine  (cytoplasm)
   Genes: cluster_11591
   Note: Added from OtherAsp via addRxnsAndMets()

178. phosphatidylcholine 2-acylhydrolase (OtherAsp_R01315), EC 3.1.1.4
   H2O + Phosphatidylcholine -> free fatty acids + 1-Acyl-sn-glycero-3-phosphocholine  (cytoplasm)
   Genes: cluster_5814 or cluster_6869 or cluster_7101
   Note: Added from OtherAsp via addRxnsAndMets()

179. L-Arginine amidinohydrolase (OtherAsp_R00551_Mitochondrion), EC 3.5.3.1
   H2O + L-arginine <-> L-ornithine + urea  (mitochondrion)
   Genes: cluster_14653
   Note: Added from OtherAsp via addRxnsAndMets()

180. bromobenzene-3,4-oxide hydrolase (OtherAsp_R07071_EXP_1_Extracellular), EC 3.3.2.9
   H2O + Bromobenzene-3,4-oxide -> Bromobenzene-3,4-dihydrodiol  (extracellular)
   Genes: cluster_10320
   Note: Added from OtherAsp via addRxnsAndMets()

181. 1-nitronaphthalene-5,6-oxide hydrolase (OtherAsp_R07027_EXP_1_Extracellular), EC 3.3.2.9
   H2O + 1-Nitronaphthalene-5,6-oxide -> 1-Nitro-5,6-dihydroxy-dihydronaphthalene  (extracellular)
   Genes: cluster_10320
   Note: Added from OtherAsp via addRxnsAndMets()

182. bromobenzene-2,3-oxide hydrolase (OtherAsp_R07072_EXP_1_Extracellular), EC 3.3.2.9
   H2O + Bromobenzene-2,3-oxide -> Bromobenzene-2,3-dihydrodiol  (extracellular)
   Genes: cluster_10320
   Note: Added from OtherAsp via addRxnsAndMets()

183. benzo[a]pyrene-7,8-oxide hydrolase (OtherAsp_R07082_EXP_1_Extracellular), EC 3.3.2.9
   H2O + Benzo[a]pyrene-7,8-oxide -> Benzo[a]pyrene-7,8-dihydrodiol  (extracellular)
   Genes: cluster_10320
   Note: Added from OtherAsp via addRxnsAndMets()

184. (1S,2R)-naphthalene 1,2-oxide hydrolase (OtherAsp_R07014_EXP_1_Extracellular), EC 3.3.2.9
   H2O + (1S,2R)-Naphthalene 1,2-oxide -> 1,2-Dihydronaphthalene-1,2-diol  (extracellular)
   Genes: cluster_10320
   Note: Added from OtherAsp via addRxnsAndMets()

185. microsomal epoxide hydrolase (OtherAsp_R09417_EXP_1_Extracellular), EC 3.3.2.9
   H2O + 1a,11b-Dihydro-4,9-dimethylbenz[a]anthra[3,4-b]oxirene -> trans-3,4-Dihydro-3,4-dihydroxy-7,12-dimethylbenz[a]anthracene  (extracellular)
   Genes: cluster_10320
   Note: Added from OtherAsp via addRxnsAndMets()

186. epoxide hydrolase (OtherAsp_R09410_EXP_1_Extracellular), EC 3.3.2.9
   H2O + Aflatoxin B1-exo-8,9-epoxide -> Aflatoxin B1 diol  (extracellular)
   Genes: cluster_10320
   Note: Added from OtherAsp via addRxnsAndMets()

187. (1R,2S)-naphthalene 1,2-oxide hydrolase (OtherAsp_R07013_EXP_1_Extracellular), EC 3.3.2.9
   H2O + (1R,2S)-Naphthalene 1,2-oxide -> 1,2-Dihydronaphthalene-1,2-diol  (extracellular)
   Genes: cluster_10320
   Note: Added from OtherAsp via addRxnsAndMets()

188. microsomal epoxide hydrolase (OtherAsp_R09443_EXP_1_Extracellular), EC 3.3.2.9
   H2O + 7,12-Dimethylbenz[a]anthracene 5,6-oxide -> trans-5,6-Dihydro-5,6-dihydroxy-7,12-dimethylbenz[a]anthracene  (extracellular)
   Genes: cluster_10320
   Note: Added from OtherAsp via addRxnsAndMets()

189. gamma-Amino-gamma-cyanobutanoate aminohydrolase (OtherAsp_R01887), EC 3.5.5.1
   gamma-amino-gamma-cyanobutanoate + 2 H2O <-> NH3 + Glutamate  (cytoplasm)
   Genes: cluster_13647
   Note: Added from OtherAsp via addRxnsAndMets()

190. D-Ornithine:oxygen oxidoreductase (deaminating) (OtherAsp_R02457_Peroxisome), EC 1.4.3.3
   H2O + oxygen + D-Ornithine -> hydrogen peroxide + NH3 + 5-Amino-2-oxopentanoic acid  (peroxisome)
   Genes: cluster_12104
   Note: Added from OtherAsp via addRxnsAndMets()

191. cephalosporin C:oxygen oxidoreductase (deaminating) (OtherAsp_R07400_Peroxisome), EC 1.4.3.3
   H2O + oxygen + Cephalosporin C -> hydrogen peroxide + NH3 + (7R)-7-(5-Carboxy-5-oxopentanoyl)aminocephalosporinate  (peroxisome)
   Genes: cluster_12104
   Note: Added from OtherAsp via addRxnsAndMets()

192. phenylacetonitrile aminohydrolase (OtherAsp_R07855), EC 3.5.5.1
   2 H2O + Phenylacetonitrile <-> NH3 + phenylacetate  (cytoplasm)
   Genes: cluster_13647
   Note: Added from OtherAsp via addRxnsAndMets()

193. D-Arginine:oxygen oxidoreductase (deaminating) (OtherAsp_R02923_Peroxisome), EC 1.4.3.3
   H2O + oxygen + D-Arginine -> hydrogen peroxide + NH3 + 5-Guanidino-2-oxopentanoate  (peroxisome)
   Genes: cluster_12104
   Note: Added from OtherAsp via addRxnsAndMets()

194. glycine:oxygen oxidoreductase (deaminating); (OtherAsp_R00366_Peroxisome), EC 1.4.3.3, 1.4.3.19
   H2O + oxygen + glycine -> hydrogen peroxide + glyoxylate + NH3  (peroxisome)
   Genes: cluster_12104
   Note: Added from OtherAsp via addRxnsAndMets()

195. Xanthine gap2 (Gap_Xanthine_r2)
   glyoxylate [peroxisome] -> glyoxylate [cytoplasm]

196. alpha-Aminopropiononitrile aminohydrolase (OtherAsp_R03542), EC 3.5.5.1
   alpha-aminopropiononitrile + 2 H2O <-> NH3 + Alanine  (cytoplasm)
   Genes: cluster_13647
   Note: Added from OtherAsp via addRxnsAndMets()

197. Dimethylallyl-diphosphate:L-tryptophan dimethylallyltransferase (OtherAsp_R01657), EC 2.5.1.34
   L-tryptophan + Dimethylallyl diphosphate -> diphosphate + 4-(3-Methylbut-2-enyl)-L-tryptophan  (cytoplasm)
   Genes: cluster_9470
   Note: Added from OtherAsp via addRxnsAndMets()

198. cis-4-Hydroxy-D-proline:oxygen oxidoreductase (deaminating) (OtherAsp_R04221_Peroxisome), EC 1.4.3.3
   oxygen + cis-4-Hydroxy-D-proline -> hydrogen peroxide + 1-Pyrroline-4-hydroxy-2-carboxylate  (peroxisome)
   Genes: cluster_12104
   Note: Added from OtherAsp via addRxnsAndMets()

199. D-Proline:oxygen oxidoreductase (OtherAsp_R02894_Peroxisome), EC 1.4.3.3
   oxygen + D-proline -> hydrogen peroxide + 1-Pyrroline-2-carboxylate  (peroxisome)
   Genes: cluster_12104
   Note: Added from OtherAsp via addRxnsAndMets()

200. Nitrile aminohydrolase (OtherAsp_R05591), EC 3.5.5.1
   2 H2O + Benzonitrile <-> NH3 + Benzoate  (cytoplasm)
   Genes: cluster_13647
   Note: Added from OtherAsp via addRxnsAndMets()

201. Acetylcholine aectylhydrolase (OtherAsp_R01026), EC 3.1.1.7, 3.1.1.8
   H2O + Acetylcholine -> acetate + choline  (cytoplasm)
   Genes: cluster_271
   Note: Added from OtherAsp via addRxnsAndMets()

202. 3-Indoleacetonitrile aminohydrolase (OtherAsp_R03093), EC 3.5.5.1
   2 H2O + 3-Indoleacetonitrile <-> indole-3-acetate + NH3  (cytoplasm)
   Genes: cluster_13647
   Note: Added from OtherAsp via addRxnsAndMets()

203. Fe(II):oxygen oxidoreductase; (OtherAsp_R00078_Extracellular), EC 1.16.3.1
   4 hydrogen + oxygen + 4 Fe2+ -> 2 H2O + 4 Fe3+  (extracellular)
   Genes: cluster_2271
   Note: Added from OtherAsp via addRxnsAndMets()

204. amygdalin beta-glucosidase (OtherAsp_R02985), EC 3.2.1.117, 3.2.1.21
   H2O + Amygdalin -> D-glucose + Prunasin  (extracellular)
   Genes: cluster_1084 or cluster_4708
   Note: Added from OtherAsp via addRxnsAndMets()

205. (R)-Prunasin beta-D-glucohydrolase (OtherAsp_R02558), EC 3.2.1.118, 3.2.1.21
   H2O + Prunasin -> D-glucose + Mandelonitrile  (extracellular)
   Genes: cluster_1084 or cluster_4708
   Note: Added from OtherAsp via addRxnsAndMets()

206. 4-aminobutyrate aminotransferase (r692_cytoplasmic), EC 2.6.1.19
   2-oxoglutarate + gamma-aminobutyrate -> L-glutamate + succinate semialdehyde  (cytoplasm)
   Genes: cluster_8277

207. Ala_Asp uptake (Artificial_Ala_Asp_uptake)
   Ala_Asp [extracellular] -> Ala_Asp [cytoplasm]

208. Ala_Asp cleavage (Artificial_Ala_Asp_cleavage)
   Ala_Asp -> L-alanine + L-aspartate  (cytoplasm)

209. Met_Ala uptake (Artificial_Met_Ala_uptake)
   Met_Ala [extracellular] -> Met_Ala [cytoplasm]

210. Met_Ala cleavage (Artificial_Met_Ala_cleavage)
   Met_Ala -> L-alanine + L-methionine  (cytoplasm)

211. Tyramine uptake (Artificial_Tyramine_uptake)
   Tyramine [extracellular] -> Tyramine [cytoplasm]

212. tyramine:oxygen oxidoreductase(deaminating)(flavin-containing) (OtherAsp_R02382), EC 1.4.3.-, 1.4.3.21, 1.4.3.4, 1.4.9.2
   H2O + oxygen + Tyramine -> hydrogen peroxide + NH3 + 4-Hydroxyphenylacetaldehyde  (cytoplasm)
   Genes: cluster_3637
   Note: Added from OtherAsp via addRxnsAndMets()

213. L_Lyxose uptake (Artificial_L_Lyxose_uptake)
   L-Lyxose [extracellular] -> L-Lyxose [cytoplasm]

214. L_Lyxose gap (Artificial_L_Lyxose_gap)
   L-Lyxose <-> L-xylulose  (cytoplasm)

215. Arbutin hydrolysis (Gap_Arbutin_r1)
   Arbutin + H2O -> beta-D-glucose + Hydroquinone  (extracellular)
   Genes: cluster_3320 or cluster_2612

216. Hydroquinone transport (Gap_Arbutin_r2)
   Hydroquinone [extracellular] -> Hydroquinone [cytoplasm]

217. Arbutin r3 (Gap_Arbutin_r3)
   Hydroquinone + CO2 -> 2,5-Dihydroxybenzoate  (cytoplasm)

218. Arbutin r4 (Gap_Arbutin_r4)
   2,5-Dihydroxybenzoate + oxygen -> 3-Maleylpyruvate  (cytoplasm)

219. Arbutin r5 (Gap_Arbutin_r5)
   3-Maleylpyruvate -> 3-Fumarylpyruvate  (cytoplasm)

220. Arbutin r6 (Gap_Arbutin_r6)
   3-Fumarylpyruvate + H2O -> fumarate + pyruvate  (cytoplasm)

221. Rhamnose uptake (Gap_Rhamnose_r1)
   L-Rhamnose [extracellular] -> L-Rhamnose [cytoplasm]

222. 4HPA uptake (Gap_4HPA_r1)
   4-Hydroxyphenylacetate [extracellular] -> 4-Hydroxyphenylacetate [cytoplasm]

223. 3HPA uptake (Gap_3HPA_r1)
   3-Hydroxyphenylacetate [extracellular] -> 3-Hydroxyphenylacetate [cytoplasm]

224. 3HPA r2 (Gap_3HPA_r2)
   3-Hydroxyphenylacetate + NADPH + oxygen -> H2O + NADP(+) + homogentisate  (cytoplasm)

225. Norvaline uptake (Gap_L_Norvaline_r1)
   L-Norvaline [extracellular] -> L-Norvaline [cytoplasm]

226. Norvaline gap2 (Gap_L_Norvaline_r2)
   L-Norvaline [cytoplasm] -> L-Norvaline [mitochondrion]

227. Norvaline gap3 (Gap_L_Norvaline_r3)
   L-Norvaline -> NH3 + 2-oxopentanoate  (mitochondrion)

228. Norvaline gap4 (Gap_L_Norvaline_r4)
   2-oxopentanoate + CoA -> isobutyryl-CoA + CO2 + 2 H(+)  (mitochondrion)

229. Norvaline gap5 (Gap_L_Norvaline_r5)
   2-Methylprop-2-enoyl-CoA + H2O -> (S)-3-Hydroxyisobutyryl-CoA  (mitochondrion)

230. Norvaline gap6 (Gap_L_Norvaline_r6)
   (S)-3-Hydroxyisobutyryl-CoA + H2O -> CoA + (S)-3-Hydroxyisobutyrate  (mitochondrion)

231. Gentiobiose gap1 (Gap_b_Gentiobiose_r1)
   Gentiobiose + H2O -> 2 beta-D-glucose  (extracellular)
   Genes: cluster_2603

232. Turanose gap1 (Gap_Turanose_r1)
   Turanose + H2O -> alpha-D-glucose + D-fructose  (extracellular)

233. Palatinose gap1 (Gap_Palatinose_r1)
   Palatinose + H2O -> alpha-D-glucose + D-fructose  (extracellular)

234. b_Cyclodextrin gap1 (Gap_b_Cyclodextrin_r1)
   b_Cyclodextrin -> alpha-D-glucose  (extracellular)

235. Adonitol uptake (Gap_Adonitol_r1)
   Adonitol [extracellular] -> Adonitol [cytoplasm]

236. g_Cyclodextrin gap1 (Gap_g_Cyclodextrin_r1)
   g_Cyclodextrin -> alpha-D-glucose  (extracellular)

237. L_Ornithine uptake (Gap_L_Ornithine_r1)
   L-ornithine [extracellular] -> L-ornithine [cytoplasm]

238. Putrescine uptake (Gap_Putrescine_r1)
   putrescine [extracellular] -> putrescine [cytoplasm]

239. b_Phenylethylamine uptake (Gap_b_Phenylethylamine_r1)
   Phenethylamine [extracellular] -> Phenethylamine [cytoplasm]

240. Dihydroxy_Acetone uptake (Gap_Dihydroxy_Acetone_r1)
   glycerone [extracellular] -> glycerone [cytoplasm]

241. Agmatine uptake (Gap_Agmatine_r1)
   agmatine [extracellular] -> agmatine [cytoplasm]

242. 4HBA uptake (Gap_4HBA_r1)
   4-hydroxybenzoate [extracellular] -> 4-hydroxybenzoate [cytoplasm]

243. 4HBA gap2 (Gap_4HBA_r2)
   4-hydroxybenzoate -> Catechol + CO2  (cytoplasm)

244. Xanthine gap1 (Gap_Xanthine_r1)
   Urate + oxygen + H2O -> 5-hydroxyisourate + hydrogen peroxide  (cytoplasm)

245. Spontaneous conversion (r1074), EC 3.5.2.17
   H2O + 5-hydroxyisourate -> allantoin + CO2  (cytoplasm)
   Genes: cluster_3343

246. Sorbic_Acid uptake1 (Gap_Sorbac_r1)
   Sorbic_Acid [extracellular] -> Sorbic_Acid [cytoplasm]

247. Sorbic_Acid uptake2 (Gap_Sorbac_r2)
   Sorbic_Acid [cytoplasm] -> Sorbic_Acid [mitochondrion]

248. Sorbic_Acid gap3 (Gap_Sorbac_r3)
   Sorbic_Acid + ATP + CoA -> Sorboyl_CoA + AMP + phosphate  (mitochondrion)

249. Sorbic_Acid gap4 (Gap_Sorbac_r4)
   Sorboyl_CoA -> crotonoyl-CoA + CO2  (mitochondrion)